Organism: Lactonifactor longoviformis DSM 17459. Proteins placed by automatic annotation (unreviewed entries).

Sub-pathway: dimethylallyl diphosphate from (2E)-4-hydroxy-3-methylbutenyl diphosphate
Step 1 of 1: 4-hydroxy-3-methylbut-2-enyl diphosphate reductase (EC 1.17.7.4). Genes: ispH (SAMN02745158_01701, A0A1M4WSH8)
  dimethylallyl diphosphate + 2 oxidized [2Fe-2S]-[ferredoxin] + H2O = (2E)-4-hydroxy-3-methylbut-2-enyl diphosphate + 2 reduced [2Fe-2S]-[ferredoxin] + 2 H(+) [RHEA:24825]
  isopentenyl diphosphate + 2 oxidized [2Fe-2S]-[ferredoxin] + H2O = (2E)-4-hydroxy-3-methylbut-2-enyl diphosphate + 2 reduced [2Fe-2S]-[ferredoxin] + 2 H(+) [RHEA:24488]

Not placed at a step:
Other members. Genes: SAMN02745158_00684 (A0A1M4U1S8)

Pathway: dimethylallyl diphosphate biosynthesis (isoprenoid biosynthesis) in Lactonifactor longoviformis DSM 17459.
